One subsystem of 1544413.3 (emmamglass/ProbioticsAndWomensHealth), a genome-scale metabolic model of Corynebacterium lowii: 10 reactions and 14 genes.
The model file names no subsystems; reactions are grouped by the subsystem or pathway that their identifiers have in BiGG, VMH, KEGG or MetaCyc, so a group may be only a fragment of its pathway.
The model names genes by KEGG entries, such as csan:E3227_06555. These are probably homologs, not this organism's own genes.

- FAD + Glutaryl-CoA + H+ <=> CO2 + Crotonyl-CoA + FADH2 in the cytosol. Glutaryl-CoA:(acceptor) 2,3-oxidoreductase (decarboxylating) (EC 1.3.99.7), encoded by csan:E3227_06555.
- Butyryl-CoA + FAD <=> Crotonyl-CoA + FADH2 in the cytosol. Butanoyl-CoA:oxygen 2-oxidoreductase (EC 1.3.3.6, 1.3.8.1, 1.3.99.-), encoded by cxe:FOB82_05775 or tmz:Tmz1t_0408 or fnu:FN1424.
- H2O + Crotonyl-CoA <=> (S)-3-Hydroxybutyryl-CoA in the cytosol. Probable Enoyl-Coa Hydratase/Isomerase (EC 4.2.1.-, 4.2.1.17, 4.2.1.55), encoded by chn:A605_04550 or chm:B842_02530 or dex:HWD60_13890.
- (S)-3-Hydroxybutyryl-CoA + NAD <=> NADH + H+ + Acetoacetyl-CoA in the cytosol. Long-Chain-3-Hydroxyacyl-Coa Dehydrogenase (EC 1.1.1.211, 1.1.1.35), encoded by cbw:RR42_s3042 or csan:E3227_06540.
- 2 Acetyl-CoA <=> Acetoacetyl-CoA + CoA in the cytosol. Acetyl-Coa C-Acyltransferase, Putative / 3-Ketoacyl-Coa Thiolase, Putative (EC 2.3.1.9), encoded by csan:E3227_06535 or cfk:CFRA_00740.
- (2E)-Dodecenoyl-CoA + FADH2 => Lauroyl-CoA + FAD in the cytosol. Lauroyl-CoA:(acceptor) 2,3-oxidoreductase (EC 1.3.3.6, 1.3.99.-, 1.3.99.13), encoded by cxe:FOB82_05775 or tmz:Tmz1t_0408.
- (2E)-Octenoyl-CoA + FADH2 => Octanoyl-CoA + FAD in the cytosol. Octanoyl-CoA:oxygen 2-oxidoreductase (EC 1.3.3.6, 1.3.99.-, 1.3.99.13), encoded by cxe:FOB82_05775 or tmz:Tmz1t_0408.
- (2E)-Decenoyl-CoA + FADH2 => Decanoyl-CoA + FAD in the cytosol. Decanoyl-CoA:(acceptor) 2,3-oxidoreductase (EC 1.3.3.6, 1.3.99.-, 1.3.99.13), encoded by cxe:FOB82_05775 or tmz:Tmz1t_0408.
- 1-Alcohol + NAD <=> NADH + H+ + RCHO in the cytosol. primary_alcohol:NAD+ oxidoreductase (EC 1.1.1.1, 1.1.1.71), encoded by ncl:C5F47_08205 or blo:BL1090.
- H2O + NAD + RCHO <=> Fatty acid + NADH + 2 H+ in the cytosol. Aldehyde:NAD+ oxidoreductase (EC 1.2.1.3, 1.2.1.5), encoded by sld:T261_0279.

Genes: csan:E3227_06555, cxe:FOB82_05775, tmz:Tmz1t_0408, fnu:FN1424, csan:E3227_06535, cfk:CFRA_00740, sld:T261_0279, ncl:C5F47_08205, blo:BL1090, cbw:RR42_s3042, csan:E3227_06540, chn:A605_04550, chm:B842_02530, dex:HWD60_13890

Subsystem: Fatty Acid Degradation